Organism: Magnolia biondii
Source: MapMan bin assignment (PLAZA 5.0)

Genes assigned to this bin (5):
MBI18_g04365_MAGBIO, MBI13_g01679_MAGBIO, MBI13_g01683_MAGBIO, MBI14_g39106_MAGBIO, MBI19_g40831_MAGBIO

MapMan bin: Protein homeostasis > ubiquitin-proteasome system > ubiquitin-fold protein conjugation > ubiquitin conjugation (ubiquitylation) > ubiquitin-ligase E3 activities > RBR-type E3 ligase activities > plant-specific E3 ubiquitin ligase (RSL/RFA)
Identifier: 19.2.2.1.4.4.4
Parent bin: Protein homeostasis > ubiquitin-proteasome system > ubiquitin-fold protein conjugation > ubiquitin conjugation (ubiquitylation) > ubiquitin-ligase E3 activities > RBR-type E3 ligase activities
